Pathway: Apoptosis - Etheostoma spectabile (orangethroat darter)
KEGG pathway esp04210
Organism: Etheostoma spectabile (orangethroat darter) (Eukaryotes > Animals > Fishes > other Teleostei)
Derived from the reference map by orthology, which does not show that the pathway is active here.
Class: Cellular Processes > Cell growth and death

Apoptosis is a genetically programmed process for the elimination of damaged or redundant cells by activation of caspases (aspartate-specific cysteine proteases). The onset of apoptosis is controlled by numerous interrelating processes. The 'extrinsic' pathway involves stimulation of members of the tumor necrosis factor (TNF) receptor subfamily, such as TNFRI, CD95/Fas or TRAILR (death receptors), located at the cell surface, by their specific ligands, such as TNF-alpha, FasL or TRAIL, respectively. The 'intrinsic' pathway is activated mainly by non-receptor stimuli, such as DNA damage, ER stress, metabolic stress, UV radiation or growth-factor deprivation. The central event in the 'intrinsic' pathway is the mitochondrial outer membrane permeabilization (MOMP), which leads to the release of cytochrome c. These two pathways converge at the level of effector caspases, such as caspase-3 and caspase-7. The third major pathway is initiated by the constituents of cytotoxic granules (e.g. Perforin and Granzyme B) that are released by CTLs (cytotoxic T-cells) and NK (natural killer) cells. Granzyme B, similarly to the caspases, cleaves its substrates after aspartic acid residues, suggesting that this protease has the ability to activate members of the caspase family directly. It is the balance between the pro-apoptotic and anti-apoptotic signals that eventually determines whether cells will undergo apoptosis, survive or proliferate. TNF family of ligands activates anti-apoptotic or cell-survival signals as well as apoptotic signals. NGF and Interleukin-3 promotes the survival, proliferation and differentiation of neurons or hematopoietic cells, respectively. Withdrawal of these growth factors leads to cell death, as described above.

## Interactions and regulation (reference wiring, genes placed by orthology)
  116670496 [TNFSF10]/116672626 [TNFSF10] activates hdr/tnfrsfa.
  hdr/tnfrsfa activates fadd.
  fadd activates casp8/116698766 [CASP8].
  casp8/116698766 [CASP8] activates casp6, casp3a/116697073 [CASP3], casp7 and bida.
  casp6 inhibits lmna group (lmna, lmnb2, lmnl3, 116701952 [LMNA], 116677321 [LMNB], 116704604 [LMNB]) and actb1/actb2/116689954 [ACTB_G1].
  casp7 inhibits parp1 group (parp1, parp2, parp3, parp4) and actb1/actb2/116689954 [ACTB_G1].
  casp3a/116697073 [CASP3] inhibits sptan1, parp1 group, dffa and actb1/actb2/116689954 [ACTB_G1].
  faslg/cd40lg activates fas.
  fas activates fadd and daxx.
  daxx activates map3k5/si:ch211-1i11.3.
  map3k5/si:ch211-1i11.3 activates mapk9 group (mapk9, mapk10, mapk8a, 116671539 [JNK]) by phosphorylation.
  mapk9 group inhibits bcl2l1/116688562 [BCL2L1] and bcl2b by phosphorylation.
  mapk9 group activates bida.
  mapk9 group activates badb, jun group (jun, june, 116677748 [JUN], 116698745 [JUN]) and fosaa/fosab/116706488 [FOS] by phosphorylation.
  badb inhibits bcl2b.
  bcl2b inhibits bax group (bax, 116675297 [BAX], 116683326 [BAX], 116686021 [BAX], 116703331 [BAX]).
  bcl2l1/116688562 [BCL2L1] inhibits bax group.
  fosaa/fosab/116706488 [FOS] induces expression of tp53, fas, faslg/cd40lg and bcl2l11.
  jun group induces expression of tp53, fas, faslg/cd40lg and bcl2l11.
  cflarb inhibits casp8/116698766 [CASP8].
  The complex of traf2a/traf2b/116704577 [TRAF2] + ern1/ern2 activates map3k5/si:ch211-1i11.3.
  eif2ak3 activates eif2s1b by phosphorylation.
  eif2s1b activates atf4a.
  atf4a induces expression of ddit3.
  ddit3 indirectly inhibits bcl2l1/116688562 [BCL2L1] and bcl2b.
  Calcium cation activates capn1a group (capn1a, capn1, 116669923 [CAPN1], 116704839 [CAPN2]).
  116695028 [GZMB]/116698057 [GZMB] inhibits tuba5 group (tuba5, tuba8l3, 116671435 [TUBA], 116671438 [TUBA], 116673929 [TUBA], 116674218 [TUBA], 116674221 [TUBA], 116689941 [TUBA], 116691965 [TUBA], 116693285 [TUBA], 116693286 [TUBA], 116693287 [TUBA], 116697695 [TUBA]), mcl1b/116677137 [MCL1], lmna group, parp1 group and dffa.
  116695028 [GZMB]/116698057 [GZMB] activates casp3a/116697073 [CASP3], casp7, casp8/116698766 [CASP8] and bida.
  116702065 [TNF] activates tnfrsf1a.
  tnfrsf1a activates the complex of fadd + tradd and the complex of traf2a/traf2b/116704577 [TRAF2] + ripk1l + tradd.
  The complex of fadd + tradd activates casp8/116698766 [CASP8].
  traf2a/traf2b/116704577 [TRAF2] activates dab2ip and map3k14a.
  dab2ip activates map3k5/si:ch211-1i11.3.
  map3k14a activates ikbkb group (ikbkb, ikbkg, 116670894 [IKBKA], 116705198 [IKBKA]) by phosphorylation.
  ikbkb group activates nfkbiab/116706183 [NFKBIA] by phosphorylation.
  nfkbiab/116706183 [NFKBIA] dissociates from rela.
  rela induces expression of ptpn13, cflarb, birc2 group (birc2, xiap, birc5a, birc5b), gadd45ga group (gadd45ga, gadd45ab, gadd45aa, gadd45gb.1, 116670022 [GADD45]), traf2a/traf2b/116704577 [TRAF2] and bcl2l1/116688562 [BCL2L1].
  The complex of casp2/116674610 [CASP2] + pidd1 activates bida.
  ctsba group (ctsba, ctsbb, ctsc, ctsd, napsa, ctsf, ctsh, ctsk, ctsl.1, ctsla, cts12, ctso, 116690568 [CTSH], 116677005 [CTSS], 116690788 [CTSS], 116679808 [CTSZ], 116687242 [CTSZ], 116698858 [CTSZ]) inhibits bcl2l1/116688562 [BCL2L1], bcl2b and birc2 group.
  ctsba group activates bida.
  birc2 group inhibits casp9, casp3a/116697073 [CASP3] and casp7.
  casp9 inhibits parp1 group.
  casp9 activates casp6, casp3a/116697073 [CASP3] and casp7.
  mcl1b/116677137 [MCL1] inhibits bcl2l11.
  bcl2l11 inhibits bcl2l1/116688562 [BCL2L1] and bcl2b.
  bcl2l11 activates bax group.
  diablo/diabloa inhibits birc2 group.
  septin4b/septin4a inhibits birc2 group.
  htra2 inhibits birc2 group.
  atm activates tp53 by phosphorylation.
  tp53 induces expression of bax group, pidd1, bida, apaf1, fas and hdr/tnfrsfa.
  116698216 [CYC]/116705015 [CYC] activates casp9.
  116698216 [CYC]/116705015 [CYC] binds apaf1.
  apaf1 activates casp9.
  ngfb/ngfa activates ntrk1.
  ntrk1 indirectly activates pik3cb group (pik3cb, pik3cd, pik3r3b, pik3r2, pik3r1, 116678381 [PIK3CA_B_D], 116695417 [PIK3CA_B_D], 116699195 [PIK3CA_B_D], 116689915 [PIK3R1_2_3], 116696146 [PIK3R1_2_3], 116699207 [PIK3R1_2_3]) and hrasb/kras/zgc:55558.
  hrasb/kras/zgc:55558 activates raf1a.
  raf1a activates map2k1 group (map2k1, map2k2a, 116699426 [MAP2K2], 116699428 [MAP2K2]) by phosphorylation.
  map2k1 group activates mapk1/mapk3 by phosphorylation.
  mapk1/mapk3 indirectly induces expression of bcl2b.
  pik3cb group activates Phosphatidylinositol-3,4,5-trisphosphate.
  Phosphatidylinositol-3,4,5-trisphosphate activates pdpk1b.
  pdpk1b activates akt1 group (akt1, akt2, akt3a, 116673142 [AKT]) by phosphorylation.
  akt1 group inhibits badb by phosphorylation.
  akt1 group activates ikbkb group by phosphorylation.
  csf2rb activates hrasb/kras/zgc:55558.
  csf2rb indirectly activates pik3cb group.

## Genes
  casp3a (116669567): caspase-3-like [K02187; EC 3.4.22.56]
  htra2 (116669612): serine protease HTRA2, mitochondrial isoform X1 [K08669; EC 3.4.21.108]
  ctsl.1 (116669811): cathepsin L1-like [K01365; EC 3.4.22.15]
  116669923: calpain-1 catalytic subunit-like [K01367; EC 3.4.22.52]
  116670022: growth arrest and DNA-damage-inducible protein [K04402]
  fosaa (116670054): proto-oncogene c-Fos-like isoform X1 [K04379]
  akt1 (116670120): RAC-alpha serine/threonine-protein kinase isoform X1 [K04456; EC 2.7.11.1]
  116670496: tumor necrosis factor ligand superfamily member 10-like [K04721]
  nfkbiab (116670651): NF-kappa-B inhibitor alpha isoform X1 [K04734]
  casp7 (116670737): caspase-7 isoform X1 [K04397; EC 3.4.22.60]
  116670894: inhibitor of nuclear factor kappa-B kinase subunit alpha-like [K04467; EC 2.7.11.10]
  birc5a (116670939): baculoviral IAP repeat-containing protein 5 [K08731]
  pdpk1b (116671370): 3-phosphoinositide-dependent protein kinase 1 [K06276; EC 2.7.11.1]
  116671435: tubulin alpha-1B chain-like isoform X1 [K07374]
  116671438: tubulin alpha-1B chain-like [K07374]
  116671539: mitogen-activated protein kinase 8 [K04440; EC 2.7.11.24]
  diablo (116671547): diablo homolog, mitochondrial [K10522]
  diabloa (116671558): diablo homolog, mitochondrial-like isoform X1 [K10522]
  atm (116672005): serine-protein kinase ATM [K04728; EC 2.7.11.1]
  116672626: tumor necrosis factor ligand superfamily member 10-like [K04721]
  apaf1 (116672757): LOW QUALITY PROTEIN: apoptotic protease-activating factor 1 [K02084]
  116673142: RAC-beta serine/threonine-protein kinase-like [K04456; EC 2.7.11.1]
  akt2 (116673342): RAC-beta serine/threonine-protein kinase [K04456; EC 2.7.11.1]
  116673929: tubulin alpha-1C chain-like [K07374]
  116674218: tubulin alpha chain-like [K07374]
  116674221: tubulin alpha-1A chain-like [K07374]
  116674610: LOW QUALITY PROTEIN: caspase-2-like [K02186; EC 3.4.22.55]
  116675297: apoptosis regulator BAX-like isoform X1 [K02159]
  pik3cb (116675754): phosphatidylinositol 4,5-bisphosphate 3-kinase catalytic subunit beta isoform [K00922; EC 2.7.1.153]
  116677005: LOW QUALITY PROTEIN: cathepsin S-like [K01368; EC 3.4.22.27]
  116677137: myeloid leukemia cell differntiation protein MCL-1 [K02539]
  116677321: lamin B [K07611]
  116677748: transcription factor AP-1-like [K04448]
  116678381: LOW QUALITY PROTEIN: phosphatidylinositol 4,5-bisphosphate 3-kinase catalytic subunit alpha isoform-like [K00922; EC 2.7.1.153]
  septin4b (116679538): septin-5-like isoform X1 [K16943]
  116679808: cathepsin Z-like [K08568; EC 3.4.18.1]
  ctsc (116683060): dipeptidyl peptidase 1 isoform X1 [K01275; EC 3.4.14.1]
  116683326: apoptosis regulator BAX-like [K02159]
  116684784: perforin 1 [K07818]
  116685316: perforin 1 [K07818]
  ctsf (116685923): cathepsin L-like [K01373; EC 3.4.22.41]
  116686021: LOW QUALITY PROTEIN: bcl-2 homologous antagonist\/killer-like [K02159]
  tp53 (116686339): cellular tumor antigen p53-like [K04451]
  eif2ak3 (116686948): eukaryotic translation initiation factor 2-alpha kinase 3 [K08860; EC 2.7.11.1]
  ctsd (116687190): cathepsin D [K01379; EC 3.4.23.5]
  116687242: cathepsin Z-like [K08568; EC 3.4.18.1]
  ddit3 (116687277): DNA damage-inducible transcript 3 protein [K04452]
  itpr1b (116687305): inositol 1,4,5-triphosphate receptor type 1 [K04958]
  tradd (116687375): tumor necrosis factor receptor type 1-associated DEATH domain protein [K03171]
  116687772: inositol 1,4,5-triphosphate receptor type 1 [K04958]
  ngfb (116688351): nerve growth factor, beta [K02582]
  parp3 (116688379): protein mono-ADP-ribosyltransferase PARP3 [K10798; EC 2.4.2.-]
  ctsba (116688443): cathepsin B-like [K01363; EC 3.4.22.1]
  116688562: Bcl-2-like 1 (apoptosis regulator Bcl-X) [K04570]
  ikbkb (116688937): inhibitor of nuclear factor kappa-B kinase subunit beta [K07209; EC 2.7.11.10]
  hdr (116688942): tumor necrosis factor receptor superfamily member 1A-like isoform X1 [K04722]
  gadd45ga (116689559): growth arrest and DNA damage-inducible protein GADD45 gamma [K04402]
  parp4 (116689675): protein mono-ADP-ribosyltransferase PARP4 isoform X1 [K10798; EC 2.4.2.-]
  116689915: phosphatidylinositol 3-kinase regulatory subunit alpha-like isoform X1 [K02649]
  116689941: tubulin alpha-1C chain-like isoform X1 [K07374]
  116689954: actin, non-muscle 6.2 [K05692]
  ctsla (116690026): cathepsin L1-like [K01365; EC 3.4.22.15]
  traf2a (116690145): LOW QUALITY PROTEIN: TNF receptor-associated factor 2-like [K03173; EC 2.3.2.27]
  116690169: perforin 1 [K07818]
  mapk1 (116690322): mitogen-activated protein kinase 1 [K04371; EC 2.7.11.24]
  si:ch211-1i11.3 (116690444): mitogen-activated protein kinase kinase kinase 5-like [K04426; EC 2.7.11.25]
  fadd (116690512): FAS-associated death domain protein [K02373]
  116690568: pro-cathepsin H-like isoform X1 [K01366; EC 3.4.22.16]
  116690788: cathepsin S-like [K01368; EC 3.4.22.27]
  ctsk (116690790): cathepsin K-like [K01371; EC 3.4.22.38]
  mcl1b (116690909): myeloid leukemia cell differntiation protein MCL-1 [K02539]
  ntrk1 (116691144): high affinity nerve growth factor receptor [K03176; EC 2.7.10.1]
  casp2 (116691243): caspase-2 isoform X1 [K02186; EC 3.4.22.55]
  tnfrsf1a (116691264): tumor necrosis factor receptor superfamily member 1A isoform X1 [K03158]
  lmna (116691689): lamin [K12641]
  116691965: tubulin alpha chain [K07374]
  casp9 (116692011): caspase-9 isoform X1 [K04399; EC 3.4.22.62]
  dffb (116692014): DNA fragmentation factor subunit beta [K02311; EC 3.-.-.-]
  tuba5 (116692072): tubulin alpha-8 chain-like isoform X1 [K07374]
  birc5b (116692326): baculoviral IAP repeat-containing protein 5 [K08731]
  ngfa (116692451): nerve growth factor, beta [K02582]
  pik3cd (116692529): phosphatidylinositol 4,5-bisphosphate 3-kinase catalytic subunit delta isoform isoform X1 [K00922; EC 2.7.1.153]
  bcl2l1 (116692614): bcl-2-like protein 1 [K04570]
  dffa (116692722): DNA fragmentation factor subunit alpha [K02310]
  raf1a (116693071): RAF proto-oncogene serine/threonine-protein kinase isoform X1 [K04366; EC 2.7.11.1]
  ikbkg (116693209): NF-kappa-B essential modulator isoform X1 [K07210]
  116693285: tubulin alpha-1B chain isoform X1 [K07374]
  116693286: tubulin alpha chain-like [K07374]
  116693287: tubulin alpha-1B chain-like isoform X1 [K07374]
  bida (116693795): BH3 interacting domain death agonist [K04726]
  ctsh (116694176): pro-cathepsin H-like [K01366; EC 3.4.22.16]
  hrasb (116694245): GTPase HRas [K02833]
  itpr2 (116694480): LOW QUALITY PROTEIN: inositol 1,4,5-trisphosphate receptor type 2 [K04959]
  kras (116694484): GTPase KRas isoform X1 [K07827]
  pidd1 (116694490): leucine-rich repeats and death domain-containing protein [K10130]
  map2k1 (116694773): dual specificity mitogen-activated protein kinase kinase 1 [K04368; EC 2.7.12.2]
  116695028: granzyme G-like [K01353; EC 3.4.21.79]
  map2k2a (116695172): dual specificity mitogen-activated protein kinase kinase 2 [K04369; EC 2.7.12.2]
  lmnb2 (116695194): lamin-B2 [K07611]
  jun (116695201): transcription factor AP-1-like [K04448]
  faslg (116695203): tumor necrosis factor ligand superfamily member 6-like [K04389]
  116695417: phosphatidylinositol 4,5-bisphosphate 3-kinase catalytic subunit alpha isoform-like [K00922; EC 2.7.1.153]
  pik3r3b (116695430): phosphatidylinositol 3-kinase regulatory subunit gamma isoform X1 [K02649]
  cts12 (116695631): cathepsin L1-like [K01365; EC 3.4.22.15]
  gadd45ab (116696019): growth arrest and DNA-damage-inducible protein [K04402]
  116696146: phosphatidylinositol 3-kinase regulatory subunit gamma-like isoform X1 [K02649]
  ctso (116696520): cathepsin O [K01374; EC 3.4.22.42]
  cd40lg (116697062): tumor necrosis factor ligand superfamily member 6-like [K04389]
  116697073: caspase-3-like isoform X1 [K02187; EC 3.4.22.56]
  mapk9 (116697416): mitogen-activated protein kinase 9-like [K04440; EC 2.7.11.24]
  xiap (116697435): E3 ubiquitin-protein ligase XIAP [K04725; EC 2.3.2.27]
  cflarb (116697690): CASP8 and FADD-like apoptosis regulator isoform X1 [K04724]
  tuba8l3 (116697694): tubulin alpha chain [K07374]
  116697695: tubulin alpha chain-like [K07374]
  116698057: granzyme B-like [K01353; EC 3.4.21.79]
  116698216: cytochrome c [K08738]
  pik3r2 (116698567): phosphatidylinositol 3-kinase regulatory subunit gamma-like isoform X1 [K02649]
  bcl2b (116698657): apoptosis regulator Bcl-2 [K02161]
  116698745: transcription factor AP-1-like [K04448]
  casp8 (116698760): caspase-8-like [K04398; EC 3.4.22.61]
  116698766: caspase-8-like isoform X1 [K04398; EC 3.4.22.61]
  116698858: cathepsin Z-like [K08568; EC 3.4.18.1]
  ripk1l (116698944): LOW QUALITY PROTEIN: receptor-interacting serine/threonine-protein kinase 1 [K02861; EC 2.7.11.1]
  gadd45aa (116698982): growth arrest and DNA-damage-inducible protein [K04402]
  116699195: phosphatidylinositol 4,5-bisphosphate 3-kinase catalytic subunit alpha isoform [K00922; EC 2.7.1.153]
  116699207: phosphatidylinositol 3-kinase regulatory subunit gamma-like [K02649]
  116699426: dual specificity mitogen-activated protein kinase kinase 2-like [K04369; EC 2.7.12.2]
  116699428: dual specificity mitogen-activated protein kinase kinase 2-like [K04369; EC 2.7.12.2]
  parp2 (116699785): poly [ADP-ribose] polymerase 2 isoform X1 [K10798, K28005; EC 2.4.2.-, 2.4.2.30]
  birc2 (116700009): inhibitor of apoptosis protein-like [K16060]
  aifm1 (116700450): apoptosis-inducing factor 1, mitochondrial isoform X1 [K04727; EC 1.-.-.-]
  atf4a (116700966): cyclic AMP-dependent transcription factor ATF-4 isoform X1 [K04374]
  septin4a (116701097): septin-5-like isoform X1 [K16943]
  casp6 (116701359): caspase-6 isoform X1 [K04396; EC 3.4.22.59]
  daxx (116701461): death domain-associated protein 6 [K02308]
  actb1 (116701733): actin, cytoplasmic 2 [K05692]
  116701952: lamin A/C [K12641]
  116702065: tumor necrosis factor superfamily, member 2 [K03156]
  116702069: perforin 1 [K07818]
  lmnl3 (116702889): lamin B [K07611]
  map3k14a (116703189): mitogen-activated protein kinase kinase kinase 14 isoform X1 [K04466; EC 2.7.11.25]
  actb2 (116703193): actin, cytoplasmic 1 [K05692]
  bax (116703270): apoptosis regulator BAX [K02159]
  116703310: perforin 1 [K07818]
  116703331: apoptosis regulator BAX-like isoform X1 [K02159]
  csf2rb (116703360): cytokine receptor common subunit beta isoform X1 [K04738]
  ern1 (116703426): serine/threonine-protein kinase/endoribonuclease IRE1 isoform X1 [K08852; EC 2.7.11.1, 3.1.26.-]
  ern2 (116703724): serine/threonine-protein kinase/endoribonuclease IRE1-like isoform X1 [K08852; EC 2.7.11.1, 3.1.26.-]
  mapk3 (116703753): mitogen-activated protein kinase 1-like [K04371; EC 2.7.11.24]
  zgc:55558 (116703772): GTPase HRas-like [K07827]
  napsa (116703792): cathepsin D-like [K01379; EC 3.4.23.5]
  mapk10 (116703876): mitogen-activated protein kinase 10 isoform X1 [K04440; EC 2.7.11.24]
  traf2b (116703984): TNF receptor-associated factor 2-like [K03173; EC 2.3.2.27]
  june (116704060): transcription factor AP-1-like [K04448]
  pik3r1 (116704085): phosphatidylinositol 3-kinase regulatory subunit alpha isoform X1 [K02649]
  ptpn13 (116704087): tyrosine-protein phosphatase non-receptor type 13 isoform X1 [K02374]
  sptan1 (116704130): spectrin alpha chain, non-erythrocytic 1 isoform X1 [K06114]
  gadd45gb.1 (116704170): growth arrest and DNA-damage-inducible protein [K04402]
  tnfrsfa (116704227): tumor necrosis factor receptor superfamily member 10B-like [K04722]
  dab2ip (116704521): disabled homolog 2-interacting protein isoform X1 [K19901]
  116704577: TNF receptor-associated factor 2-like [K03173; EC 2.3.2.27]
  116704604: lamin B [K07611]
  capn1a (116704838): calpain-1 catalytic subunit-like isoform X1 [K01367; EC 3.4.22.52]
  116704839: calpain-2 catalytic subunit-like [K03853; EC 3.4.22.53]
  116705015: cytochrome c [K08738]
  akt3a (116705099): RAC-gamma serine/threonine-protein kinase [K04456; EC 2.7.11.1]
  116705198: inhibitor of nuclear factor kappa-B kinase subunit alpha-like isoform X1 [K04467; EC 2.7.11.10]
  bcl2l11 (116705245): bcl-2-like protein 11 isoform X1 [K16341]
  mapk8a (116705432): mitogen-activated protein kinase 8-like isoform X1 [K04440; EC 2.7.11.24]
  fas (116705519): tumor necrosis factor receptor superfamily member 6-like [K04390]
  eif2s1b (116706045): eukaryotic translation initiation factor 2 subunit 1 [K03237]
  116706183: NF-kappa-B inhibitor alpha-like [K04734]
  ctsbb (116706388): cathepsin B-like [K01363; EC 3.4.22.1]
  parp1 (116706464): poly [ADP-ribose] polymerase 1 [K24070; EC 2.4.2.30]
  116706488: proto-oncogene c-Fos-like [K04379]
  fosab (116706489): proto-oncogene c-Fos-like [K04379]
  map3k5 (116706745): mitogen-activated protein kinase kinase kinase 5 isoform X1 [K04426; EC 2.7.11.25]
  capn1 (116706951): calpain-1 catalytic subunit isoform X1 [K01367; EC 3.4.22.52]
  badb (116707131): bcl2-associated agonist of cell death [K02158]
  rela (116707180): putative transcription factor p65 homolog isoform X1 [K04735]
  116707295: perforin 1 [K07818]

## Compounds on the reference map, across all species
Hydrogen peroxide; Calcium cation; Sphingosine; Phosphatidylinositol-3,4,5-trisphosphate

## Related pathways
  MAPK signaling pathway; Calcium signaling pathway; p53 signaling pathway; Protein processing in endoplasmic reticulum
